Chorismate biosynthesis in Georhizobium profundi

Class: Metabolic intermediate biosynthesis. Proteins placed by automatic annotation (unreviewed entries).

Sub-pathway: chorismate from D-erythrose 4-phosphate and phosphoenolpyruvate
Step 2 of 7: 3-dehydroquinate synthase (EC 4.2.3.4). Genes: aroB (D5400_21085, A0A3S9B960)
  7-phospho-2-dehydro-3-deoxy-D-arabino-heptonate = 3-dehydroquinate + phosphate [RHEA:21968]
Step 3 of 7: 3-dehydroquinate dehydratase (EC 4.2.1.10). Genes: aroQ (D5400_07030, A0A3S9B298), aroQ (D5400_13575, A0A3S9BA43)
  3-dehydroquinate = 3-dehydroshikimate + H2O [RHEA:21096]
Step 4 of 7: shikimate dehydrogenase (NADP(+)) (EC 1.1.1.25). Genes: aroE (D5400_02600, A0A3S9B031)
  shikimate + NADP(+) = 3-dehydroshikimate + NADPH + H(+) [RHEA:17737]
Step 5 of 7: shikimate kinase (EC 2.7.1.71). Genes: aroK (D5400_06485, A0A3Q8XMK6), aroK (D5400_21090, A0A3S9B927)
  shikimate + ATP = 3-phosphoshikimate + ADP + H(+) [RHEA:13121]
Step 6 of 7: 3-phosphoshikimate 1-carboxyvinyltransferase (EC 2.5.1.19). Genes: aroA (D5400_02150, A0A3Q8XLD4)
  3-phosphoshikimate + phosphoenolpyruvate = 5-O-(1-carboxyvinyl)-3-phosphoshikimate + phosphate [RHEA:21256]
Step 7 of 7: chorismate synthase (EC 4.2.3.5). Genes: aroC (D5400_17380, A0A3Q8XQ70)
  5-O-(1-carboxyvinyl)-3-phosphoshikimate = chorismate + phosphate [RHEA:21020]
